Organism: Tetzosporium hominis. Proteins placed by automatic annotation (unreviewed entries).

Member: thymidylate synthase (EC 2.1.1.45). Genes: thyA (CF394_04000, A0A264W556)
  dUMP + (6R)-5,10-methylene-5,6,7,8-tetrahydrofolate = 7,8-dihydrofolate + dTMP [RHEA:12104]

Pathway: dTTP biosynthesis (pyrimidine metabolism) in Tetzosporium hominis.
